Organism: Actinomadura rubteroloni. Proteins placed by automatic annotation (unreviewed entries).

Sub-pathway: glycine from L-serine
Step 1 of 1: glycine hydroxymethyltransferase (EC 2.1.2.1). Genes: glyA (BTM25_57490, A0A2P4UBA9), glyA2 (BTM25_37610, A0A2P4UJ82)
  (6R)-5,10-methylene-5,6,7,8-tetrahydrofolate + glycine + H2O = (6S)-5,6,7,8-tetrahydrofolate + L-serine [RHEA:15481]

Pathway: glycine biosynthesis (amino-acid biosynthesis) in Actinomadura rubteroloni.
